One subsystem of Gut microbiome atlas model msp_0049, a genome-scale metabolic model of unclassified Lachnoclostridium (metagenomic species pangenome msp_0049): 7 reactions.
The model file names no subsystems; reactions are grouped by the subsystem or pathway that their identifiers have in BiGG, VMH, KEGG or MetaCyc, so a group may be only a fragment of its pathway.

1. Malonyl-CoA carboxy-lyase, EC 4.1.1.9
   H+ + Malonyl-CoA -> CO2 + Acetyl-CoA  (cytosol)

2. 3-Oxopropanoate:NAD+ oxidoreductase (decarboxylating,, EC 1.2.1.18, 1.2.1.27
   NAD + CoA + 3-Oxopropanoate -> NADH + CO2 + Acetyl-CoA  (cytosol)

3. 3-Oxopropanoate:NADP+ oxidoreductase (decarboxylating,, EC 1.2.1.18
   NADP + CoA + 3-Oxopropanoate -> NADPH + CO2 + Acetyl-CoA  (cytosol)

4. beta-Aminopropion aldehyde:NAD+ oxidoreductase, EC 1.2.1.3
   H2O + NAD + 3-Aminopropanal -> NADH + 2 H+ + beta-Alanine  (cytosol)

5. (R)-Pantoate:beta-alanine ligase (AMP-forming), EC 6.3.2.1
   ATP + beta-Alanine + Pantoate -> PPi + AMP + PAN  (cytosol)

6. 3-Hydroxypropionyl-CoA hydro-lyase, EC 4.2.1.17
   3-Hydroxypropanoyl-CoA <-> H2O + Acrylyl-CoA  (cytosol)

7. Propanoyl-CoA:(acceptor) 2,3-oxidoreductase, EC 1.3.99.3
   Acrylyl-CoA + FADH2 -> FAD + Propionyl-CoA  (cytosol)

Subsystem: beta-Alanine metabolism